Organism: Pseudoatta argentina. Proteins placed by automatic annotation (unreviewed entries).

Sub-pathway: D-glyceraldehyde 3-phosphate and acetaldehyde from 2-deoxy-alpha-D-ribose 1-phosphate
Step 2 of 2: deoxyribose-phosphate aldolase (EC 4.1.2.4). Genes: Dera (G6Z78_0000476, A0A836F491)
  2-deoxy-D-ribose 5-phosphate = D-glyceraldehyde 3-phosphate + acetaldehyde [RHEA:12821]

Pathway: 2-deoxy-D-ribose 1-phosphate degradation (carbohydrate degradation) in Pseudoatta argentina.
